Glyoxylate cycle in Hymenobacter chitinivorans DSM 11115

Class: Carbohydrate metabolism. Proteins placed by automatic annotation (unreviewed entries).

Sub-pathway: (S)-malate from isocitrate
Step 2 of 2: malate synthase (EC 2.3.3.9). Genes: CLV45_4639 (A0A2M9AQI3)
  glyoxylate + acetyl-CoA + H2O = (S)-malate + CoA + H(+) [RHEA:18181]
